Two-component system - Flavobacterium litorale
KEGG pathway flo02020
Organism: Flavobacterium litorale (Prokaryotes > Bacteria > Bacteroidota > Flavobacterium)
Genes are placed on KEGG's reference pathway by orthology. The organism may not use every step.
Class: Environmental Information Processing > Signal transduction

Two-component signal transduction systems enable bacteria to sense, respond, and adapt to changes in their environment or in their intracellular state. Each two-component system consists of a sensor protein-histidine kinase (HK) and a response regulator (RR). In the prototypical two-component pathway, the sensor HK phosphorylates its own conserved His residue in response to a signal(s) in the environment. Subsequently, the phosphoryl group of HK is transferred onto a specific Asp residue on the RR. The activated RR can then effect changes in cellular physiology, often by regulating gene expression. Two-component pathways thus often enable cells to sense and respond to stimuli by inducing changes in transcription.

Interactions and regulation (reference wiring, genes placed by orthology):
Key: -> activation, -| inhibition, => induced expression, =| repressed expression, --- binding, -+- dissociation, ..> indirect effect, -/- lost interaction, ... state change.
Orthophosphate is linked to K1I41_04345 [phoR]/K1I41_05340 [phoR]/K1I41_10990 [phoR] (relation type not given)
K1I41_04345 [phoR]/K1I41_05340 [phoR]/K1I41_10990 [phoR] -> K1I41_05335 [phoB1] (phosphorylation)
K1I41_05335 [phoB1] => K1I41_10085 [ALP]; family [phoD]

Genes:
K1I41_04345: HAMP domain-containing histidine kinase [K07636; EC 2.7.13.3]
K1I41_05340: sensor histidine kinase [K07636; EC 2.7.13.3]
K1I41_10990: HAMP domain-containing histidine kinase [K07636; EC 2.7.13.3]
K1I41_05335: response regulator transcription factor [K07658]
K1I41_10085: alkaline phosphatase [K01077; EC 3.1.3.1]
K1I41_09205: alkaline phosphatase
family: protein [K01113; EC 3.1.3.1]
[EC:3.1.3.1]
K1I41_05525: efflux RND transporter periplasmic adaptor subunit [K07798]
K1I41_05545: efflux RND transporter permease subunit [K07787]
K1I41_07745: COX15/CtaA family protein [K02259; EC 1.17.99.9]
dnaA (K1I41_00005): chromosomal replication initiator protein DnaA [K02313]
K1I41_11475: response regulator transcription factor [K07684]
K1I41_11620: glutamine synthetase III [K01915; EC 6.3.1.2]
K1I41_08720: acetyl-CoA C-acyltransferase [K00626; EC 2.3.1.9]
rpoN (K1I41_05180): RNA polymerase factor sigma-54 [K03092]
K1I41_04355: c-type cytochrome [K08738]
ccoN (K1I41_08240): cytochrome-c oxidase, cbb3-type subunit I [K15862; EC 7.1.1.9]
K1I41_08245: cbb3-type cytochrome c oxidase subunit 3 [K00407]
K1I41_08250: c-type cytochrome [K00406]
K1I41_05065: TolC family protein [K12340]
K1I41_05770: TolC family protein [K12340]
K1I41_06960: polysaccharide biosynthesis/export family protein [K01991]
K1I41_00010: low molecular weight phosphotyrosine protein phosphatase [K25307; EC 3.1.3.48]
K1I41_06965: polysaccharide biosynthesis tyrosine autokinase [K16692; EC 2.7.10.3]
wecB (K1I41_04035): UDP-N-acetylglucosamine 2-epimerase (non-hydrolyzing) [K01791; EC 5.1.3.14]
